Glycine, serine and threonine metabolism in Chaetoceros neogracilis
Subsystem of Chaetoceros_gracilis_photo (zimmermann-kogadeeva-group/Practical_Metabolic_modelling), a genome-scale metabolic model of Chaetoceros neogracilis. It holds 5 reactions and 2 genes.
The model file names no subsystems; reactions are grouped by the subsystem or pathway that their identifiers have in BiGG, VMH, KEGG or MetaCyc, so a group may be only a fragment of its pathway.

reaction | equation | compartment | EC | gene rule | PMID
BHMT: Betaine-homocysteine S-methyltransferase | Betaine + L-Homocysteine => Dimethylglycine + L-Methionine | cytosol | 2.1.1.5 | g8710_t1 | -
DMGDHm: Dimethylglycine dehydrogenase, mitochondrial | Dimethylglycine + FAD, oxidized + H2O <=> FADH2, reduced + Formaldehyde + Sarcosine | cytosol | - | g13624_t1 | -
AOBUTDxs: L-2-amino-3-oxobutanoate decarboxylation (spontaneous) | L-2-Amino-3-oxobutanoate + H+ => Aminoacetone + CO2 | cytosol | 1.1.1.381 | - | -
AMO: Amine oxidase, glyoxysomal | Aminoacetone + H2O + Oxygen => Hydrogen peroxide + 2 Oxopropanal + NH4+ | cytosol | 1.4.3.21, 1.4.3.4, 1.4.3.6 | - | -
AALDCDLsi: Aminoacetaldehyde CO2 ligase  spontaneous reaction | 2-aminomalonate semialdehyde + H+ => Aminoacetaldehyde + CO2 | cytosol | - | none (spontaneous) | -

Genes: g13624_t1, g8710_t1